A KEGG organism pathway
Organism: Argiope bruennichi (wasp spider) (Eukaryotes > Animals > other Arthropods > Chelicerates)
Derived from the reference map by orthology, which does not show that the pathway is active here.

Reaction sequence 1
Step 1: (6Z,9Z,12Z,15Z,18Z,21Z)-Tetracosahexaenoyl-CoA => (2E,6Z,9Z,12Z,15Z,18Z,21Z)-Tetracosaheptaenoyl-CoA. (6Z,9Z,12Z,15Z,18Z,21Z)-Tetracosahexaenoyl-CoA + Oxygen <=> (2E,6Z,9Z,12Z,15Z,18Z,21Z)-Tetracosaheptaenoyl-CoA + Hydrogen peroxide (R07934, EC 1.3.3.6). Catalysed by acyl-CoA oxidase: 129965968, 129966161, ACOX1 (129976332), 129965728.
Step 2: (2E,6Z,9Z,12Z,15Z,18Z,21Z)-Tetracosaheptaenoyl-CoA => (3R,6Z,9Z,12Z,15Z,18Z,21Z)-3-Hydroxytetracosahexaenoyl-CoA. (3R,6Z,9Z,12Z,15Z,18Z,21Z)-3-Hydroxytetracosahexaenoyl-CoA <=> (2E,6Z,9Z,12Z,15Z,18Z,21Z)-Tetracosaheptaenoyl-CoA + H2O (R07935, EC 4.2.1.119). Catalysed by (3R)-3-hydroxyacyl-CoA dehydrogenase / 3a,7a,12a-trihydroxy-5b-cholest-24-enoyl-CoA hydratase / enoyl-CoA hydratase 2: Mfe2 (129955732).
Step 3: (3R,6Z,9Z,12Z,15Z,18Z,21Z)-3-Hydroxytetracosahexaenoyl-CoA => (6Z,9Z,12Z,15Z,18Z,21Z)-3-Oxotetracosahexaenoyl-CoA. (3R,6Z,9Z,12Z,15Z,18Z,21Z)-3-Hydroxytetracosahexaenoyl-CoA + NAD+ <=> (6Z,9Z,12Z,15Z,18Z,21Z)-3-Oxotetracosahexaenoyl-CoA + NADH + H+ (R07936, EC 1.1.1.-). Catalysed by (3R)-3-hydroxyacyl-CoA dehydrogenase / 3a,7a,12a-trihydroxy-5b-cholest-24-enoyl-CoA hydratase / enoyl-CoA hydratase 2: Mfe2.
Step 4: (6Z,9Z,12Z,15Z,18Z,21Z)-3-Oxotetracosahexaenoyl-CoA => (4Z,7Z,10Z,13Z,16Z,19Z)-Docosahexaenoyl-CoA. (4Z,7Z,10Z,13Z,16Z,19Z)-Docosahexaenoyl-CoA + Acetyl-CoA <=> CoA + (6Z,9Z,12Z,15Z,18Z,21Z)-3-Oxotetracosahexaenoyl-CoA (R07937, EC 2.3.1.176). Catalysed by sterol carrier protein 2: 129984360, 129981388.
Step 5: New starting compound: (6Z,9Z,12Z,15Z,18Z)-Tetracosapentaenoyl-CoA => (2E,6Z,9Z,12Z,15Z,18Z)-Tetracosahexaenoyl-CoA. (6Z,9Z,12Z,15Z,18Z)-Tetracosapentaenoyl-CoA + Oxygen <=> (2E,6Z,9Z,12Z,15Z,18Z)-Tetracosahexaenoyl-CoA + Hydrogen peroxide (R07950, EC 1.3.3.6). Catalysed by acyl-CoA oxidase: 129965968, 129966161, ACOX1, 129965728.
Step 6: (2E,6Z,9Z,12Z,15Z,18Z)-Tetracosahexaenoyl-CoA => (3R,6Z,9Z,12Z,15Z,18Z)-3-Hydroxytetracosapentaenoyl-CoA. (3R,6Z,9Z,12Z,15Z,18Z)-3-Hydroxytetracosapentaenoyl-CoA <=> (2E,6Z,9Z,12Z,15Z,18Z)-Tetracosahexaenoyl-CoA + H2O (R07951, EC 4.2.1.119). Catalysed by (3R)-3-hydroxyacyl-CoA dehydrogenase / 3a,7a,12a-trihydroxy-5b-cholest-24-enoyl-CoA hydratase / enoyl-CoA hydratase 2: Mfe2.
Step 7: (3R,6Z,9Z,12Z,15Z,18Z)-3-Hydroxytetracosapentaenoyl-CoA => (6Z,9Z,12Z,15Z,18Z)-3-Oxotetracosapentaenoyl-CoA. (3R,6Z,9Z,12Z,15Z,18Z)-3-Hydroxytetracosapentaenoyl-CoA + NAD+ <=> (6Z,9Z,12Z,15Z,18Z)-3-Oxotetracosapentaenoyl-CoA + NADH + H+ (R07952, EC 1.1.1.-). Catalysed by (3R)-3-hydroxyacyl-CoA dehydrogenase / 3a,7a,12a-trihydroxy-5b-cholest-24-enoyl-CoA hydratase / enoyl-CoA hydratase 2: Mfe2.
Step 8: (6Z,9Z,12Z,15Z,18Z)-3-Oxotetracosapentaenoyl-CoA => (4Z,7Z,10Z,13Z,16Z)-Docosapentaenoyl-CoA. (4Z,7Z,10Z,13Z,16Z)-Docosapentaenoyl-CoA + Acetyl-CoA <=> CoA + (6Z,9Z,12Z,15Z,18Z)-3-Oxotetracosapentaenoyl-CoA (R07953, EC 2.3.1.176). Catalysed by sterol carrier protein 2: 129984360, 129981388.

Further reactions
* Palmitoyl-CoA => 3-Oxostearoyl-CoA + CO2 + CoA. Malonyl-CoA + Palmitoyl-CoA <=> 3-Oxostearoyl-CoA + CoA + CO2 (R07758, EC 2.3.1.199). Catalysed by elongation of very long chain fatty acids protein 6: Baldspot (129966813).
* 3-Oxostearoyl-CoA + NADPH + H+ => NADP+ + 3-Hydroxyoctadecanoyl-CoA. 3-Oxostearoyl-CoA + NADPH + H+ <=> 3-Hydroxyoctadecanoyl-CoA + NADP+ (R07759, EC 1.1.1.330). Catalysed by 17beta-estradiol 17-dehydrogenase / very-long-chain 3-oxoacyl-CoA reductase: 129962950, 129963300.
* 3-Hydroxyoctadecanoyl-CoA => (2E)-Octadecenoyl-CoA. 3-Hydroxyoctadecanoyl-CoA <=> (2E)-Octadecenoyl-CoA + H2O (R07760, EC 4.2.1.134). Catalysed by very-long-chain (3R)-3-hydroxyacyl-CoA dehydratase: Hacd2 (129984550), Hacd1 (129975092).
* NADPH + H+ + (2E)-Octadecenoyl-CoA => Stearoyl-CoA. (2E)-Octadecenoyl-CoA + NADPH + H+ <=> Stearoyl-CoA + NADP+ (R07761, EC 1.3.1.93). Catalysed by very-long-chain enoyl-CoA reductase: Sc2 (129972767).
* Stearoyl-CoA => Oleoyl-CoA. Stearoyl-CoA + 2 Ferrocytochrome b5 + Oxygen + 2 H+ <=> Oleoyl-CoA + 2 Ferricytochrome b5 + 2 H2O (R02222, EC 1.14.19.1). Catalysed by stearoyl-CoA desaturase (Delta-9 desaturase): 129966720, 129966857, 129971821, 129962241, 129975061, 129975069, 129975151, 129975718, 129975842, 129975942, 129977113.
* Palmitoyl-CoA => Palmitoleoyl-CoA. Palmitoyl-CoA + 2 Ferrocytochrome b5 + Oxygen + 2 H+ <=> Palmitoleoyl-CoA + 2 Ferricytochrome b5 + 2 H2O (R12173, EC 1.14.19.1). Catalysed by stearoyl-CoA desaturase (Delta-9 desaturase): 129966720, 129966857, 129971821, 129962241, 129975061, 129975069, 129975151, 129975718, 129975842, 129975942, 129977113.

Other genes on the map
* 129956481: elongation of very long chain fatty acids protein 1-like [K10247; EC 2.3.1.199]
* 129956482: elongation of very long chain fatty acids protein AAEL008004-like [K10247; EC 2.3.1.199]
* 129964137: elongation of very long chain fatty acids protein 7-like [K10247; EC 2.3.1.199]
* 129960727: elongation of very long chain fatty acids protein 4-like [K10249; EC 2.3.1.199]
* 129961729: elongation of very long chain fatty acids protein 4-like [K10249; EC 2.3.1.199]
* 129961912: elongation of very long chain fatty acids protein 4-like isoform X1 [K10249; EC 2.3.1.199]
* 129961940: elongation of very long chain fatty acids protein 4-like [K10249; EC 2.3.1.199]
* 129962337: elongation of very long chain fatty acids protein 4-like [K10249; EC 2.3.1.199]
* 129962385: elongation of very long chain fatty acids protein 4-like [K10249; EC 2.3.1.199]
* 129963276: elongation of very long chain fatty acids protein 4-like [K10249; EC 2.3.1.199]
* 129963430: elongation of very long chain fatty acids protein 4-like [K10249; EC 2.3.1.199]
* 129963727: elongation of very long chain fatty acids protein 4-like isoform X1 [K10249; EC 2.3.1.199]
* 129964136: elongation of very long chain fatty acids protein 1-like [K10249; EC 2.3.1.199]
* 129956483: elongation of very long chain fatty acids protein 7-like [K10250; EC 2.3.1.199]
* 129962504: elongation of very long chain fatty acids protein 1-like [K10250; EC 2.3.1.199]
* 129975671: elongation of very long chain fatty acids protein AAEL008004-like [K10250; EC 2.3.1.199]
* 129963098: elongation of very long chain fatty acids protein 1-like isoform X1 [K10250; EC 2.3.1.199]
* 129963099: elongation of very long chain fatty acids protein AAEL008004-like [K10250; EC 2.3.1.199]
* 129963197: elongation of very long chain fatty acids protein 7-like [K10250; EC 2.3.1.199]
* 129963440: elongation of very long chain fatty acids protein AAEL008004-like [K10250; EC 2.3.1.199]
* 129963507: elongation of very long chain fatty acids protein AAEL008004-like [K10250; EC 2.3.1.199]
* 129963569: elongation of very long chain fatty acids protein 7-like [K10250; EC 2.3.1.199]
* 129963662: elongation of very long chain fatty acids protein 7-like [K10250; EC 2.3.1.199]
* 129963912: elongation of very long chain fatty acids protein 7-like [K10250; EC 2.3.1.199]
* 129963913: elongation of very long chain fatty acids protein 7-like isoform X1 [K10250; EC 2.3.1.199]
* 129963960: elongation of very long chain fatty acids protein 7-like [K10250; EC 2.3.1.199]

Name of this pathway: Biosynthesis of unsaturated fatty acids - Argiope bruennichi (wasp spider)
KEGG pathway abru01040
Class: Metabolism > Lipid metabolism

Modules complete in this genome
* Fatty acid elongation in endoplasmic reticulum (M00415)
* beta-Oxidation, peroxisome, VLCFA (M00861)
